L-methionine biosynthesis via salvage pathway in Secundilactobacillus similis DSM 23365 = JCM 2765

Class: Amino-acid biosynthesis. Proteins placed by automatic annotation (unreviewed entries).

Sub-pathway: S-methyl-5-thio-alpha-D-ribose 1-phosphate from S-methyl-5'-thioadenosine (hydrolase route)
Step 1 of 2: adenosylhomocysteine nucleosidase (EC 3.2.2.9). Genes: FD14_GL002218 (A0A0R2FCR1)
  5'-deoxyadenosine + H2O = 5-deoxy-D-ribose + adenine [RHEA:29859]
